Organism: Paenibacillus ferrarius. Proteins placed by automatic annotation (unreviewed entries).

Sub-pathway: CTP from cytidine
Step 1 of 3: uridine/cytidine kinase (EC 2.7.1.48). Genes: udk (BC351_03095, A0A1V4HK48)
  uridine + ATP = UMP + ADP + H(+) [RHEA:16825]
  cytidine + ATP = CMP + ADP + H(+) [RHEA:24674]

Pathway: CTP biosynthesis via salvage pathway (pyrimidine metabolism) in Paenibacillus ferrarius.
